Pathway: Pyrimidine metabolism - Agrobacterium larrymoorei
KEGG pathway alf00240
Organism: Agrobacterium larrymoorei (Prokaryotes > Bacteria > Alphaproteobacteria > Agrobacterium)
The steps and any description are KEGG's general ones. This genome's genes are matched to them by orthology.
Class: Metabolism > Nucleotide metabolism

Pyrimidine deoxyribonucleotide biosynthesis, UDP => dTTP (module M00938, complete in this genome):
1. UDP => dUDP. dUDP + Thioredoxin disulfide + H2O <=> Thioredoxin + UDP (R02018, EC 1.17.4.1). Catalysed by ribonucleoside-diphosphate reductase alpha chain: nrdE (CFBP5473_14655), CFBP5473_06745; ribonucleoside-diphosphate reductase beta chain: nrdF (CFBP5473_14650).
2. dUDP <=> dUTP. ATP + dUDP <=> ADP + dUTP (R02331, EC 2.7.4.6). Catalysed by nucleoside-diphosphate kinase: CFBP5473_09775.
3. dUTP => dUMP. dUTP + H2O <=> dUMP + Diphosphate (R02100, EC 3.6.1.23). Catalysed by dUTP diphosphatase: CFBP5473_00385.
4. dUMP => dTMP. dUMP + 5,10-Methylenetetrahydrofolate <=> Dihydrofolate + dTMP (R02101, EC 2.1.1.45). Catalysed by thymidylate synthase: CFBP5473_05800.
5. dTMP => dTDP. ATP + dTMP <=> ADP + dTDP (R02094, EC 2.7.4.9). Catalysed by dTMP kinase: CFBP5473_08065.
6. dTDP <=> dTTP. ATP + dTDP <=> ADP + dTTP (R02093, EC 2.7.4.6). Catalysed by nucleoside-diphosphate kinase: CFBP5473_09775.

Pyrimidine ribonucleotide biosynthesis, UMP => UDP/UTP,CDP/CTP (module M00052, complete in this genome):
1. UMP <=> UDP. ATP + UMP <=> ADP + UDP (R00158, EC 2.7.4.22). Catalysed by uridylate kinase: CFBP5473_07230.
2. UDP <=> UTP. ATP + UDP <=> ADP + UTP (R00156, EC 2.7.4.6). Catalysed by nucleoside-diphosphate kinase: CFBP5473_09775.
3. UTP => CTP. ATP + UTP + Ammonia <=> ADP + Orthophosphate + CTP (R00571, EC 6.3.4.2). Catalysed by CTP synthase: CFBP5473_08265. Alternatively: ATP + UTP + L-Glutamine + H2O <=> ADP + Orthophosphate + CTP + L-Glutamate (R00573, EC 6.3.4.2). Catalysed by CTP synthase: CFBP5473_08265.
4. CTP <=> CDP. ATP + CDP <=> ADP + CTP (R00570, EC 2.7.4.6). Catalysed by nucleoside-diphosphate kinase: CFBP5473_09775.

Deoxyribonucleotide biosynthesis, ADP/GDP/CDP/UDP => dATP/dGTP/dCTP/dUTP (module M00053, complete in this genome):
1. ADP => dADP. dADP + Thioredoxin disulfide + H2O <=> Thioredoxin + ADP (R02017, EC 1.17.4.1). Catalysed by ribonucleoside-diphosphate reductase alpha chain: nrdE, CFBP5473_06745; ribonucleoside-diphosphate reductase beta chain: nrdF.
2. dADP => dATP. ATP + dADP <=> ADP + dATP (R01137, EC 2.7.4.6). Catalysed by nucleoside-diphosphate kinase: CFBP5473_09775.
3. New starting compound: GDP => dGDP. dGDP + Thioredoxin disulfide + H2O <=> GDP + Thioredoxin (R02019, EC 1.17.4.1). Catalysed by ribonucleoside-diphosphate reductase alpha chain: nrdE, CFBP5473_06745; ribonucleoside-diphosphate reductase beta chain: nrdF.
4. dGDP => dGTP. ATP + dGDP <=> ADP + dGTP (R01857, EC 2.7.4.6). Catalysed by nucleoside-diphosphate kinase: CFBP5473_09775.
5. New starting compound: CDP => dCDP. dCDP + Thioredoxin disulfide + H2O <=> Thioredoxin + CDP (R02024, EC 1.17.4.1). Catalysed by ribonucleoside-diphosphate reductase alpha chain: nrdE, CFBP5473_06745; ribonucleoside-diphosphate reductase beta chain: nrdF.
6. dCDP <=> dCTP. ATP + dCDP <=> ADP + dCTP (R02326, EC 2.7.4.6). Catalysed by nucleoside-diphosphate kinase: CFBP5473_09775.
7. New starting compound: UDP => dUDP. Reaction R02018 (nrdE, CFBP5473_06745, nrdF), as in step 1 of module M00938.
8. dUDP <=> dUTP. Reaction R02331 (CFBP5473_09775), as in step 2 of module M00938.

De novo pyrimidine biosynthesis, glutamine (+ PRPP) => UMP (module M00051, partly present):
1. L-Glutamine => Carbamoyl phosphate. 2 ATP + L-Glutamine + HCO3- + H2O <=> 2 ADP + Orthophosphate + L-Glutamate + Carbamoyl phosphate (R00575, EC 6.3.5.5). Catalysed by carbamoyl-phosphate synthase large subunit: carB (CFBP5473_05095); carbamoyl-phosphate synthase small subunit: carA (CFBP5473_05125).
2. Carbamoyl phosphate => N-Carbamoyl-L-aspartate. Carbamoyl phosphate + L-Aspartate <=> Orthophosphate + N-Carbamoyl-L-aspartate (R01397, EC 2.1.3.2). Catalysed by aspartate carbamoyltransferase catalytic subunit: CFBP5473_09030.
3. N-Carbamoyl-L-aspartate <=> (S)-Dihydroorotate. (S)-Dihydroorotate + H2O <=> N-Carbamoyl-L-aspartate (R01993, EC 3.5.2.3). Catalysed by dihydroorotase: CFBP5473_09035, pyrC (CFBP5473_13940), CFBP5473_14965.
4. (S)-Dihydroorotate <=> Orotate. (S)-Dihydroorotate + Quinone <=> Orotate + Hydroquinone (R01868, EC 1.3.5.2). Catalysed by dihydroorotate dehydrogenase: CFBP5473_13515.
5. Orotate + 5-Phospho-alpha-D-ribose 1-diphosphate <=> Orotidine 5'-phosphate. Orotidine 5'-phosphate + Diphosphate <=> Orotate + 5-Phospho-alpha-D-ribose 1-diphosphate (R01870, EC 2.4.2.10). Catalysed by orotate phosphoribosyltransferase: CFBP5473_13935.
6. Orotidine 5'-phosphate => UMP. Orotidine 5'-phosphate <=> UMP + CO2 (R00965, EC 4.1.1.23). Catalysed by orotidine-5'-phosphate decarboxylase: pyrF (CFBP5473_18375).

Pyrimidine degradation, uracil => 3-hydroxypropanoate (module M00939, partly present):
1. Uracil => (Z)-3-Ureidoacrylate peracid. Uracil + Reduced FMN + Oxygen <=> (Z)-3-Ureidoacrylate peracid + FMN (R09936, EC 1.14.99.46). Catalysed by pyrimidine oxygenase: rutA (CFBP5473_19085); flavin reductase: CFBP5473_19065.
2. (Z)-3-Ureidoacrylate peracid => (Z)-3-Peroxyaminoacrylate. (Z)-3-Ureidoacrylate peracid + H2O <=> (Z)-3-Peroxyaminoacrylate + Carbamate (R09947, EC 3.5.1.110). Catalysed by ureidoacrylate peracid hydrolase: rutB (CFBP5473_19080).
3. (Z)-3-Peroxyaminoacrylate <=> Aminoacrylate (R09982). Catalysed by aminoacrylate peracid reductase: rutC (CFBP5473_19075).
4. Aminoacrylate => 3-Oxopropanoate. Aminoacrylate + H2O <=> 3-Oxopropanoate + Ammonia (R09983, EC 3.5.1.-). Catalysed by aminoacrylate hydrolase: rutD (CFBP5473_19070).
5. 3-Oxopropanoate => 3-Hydroxypropanoate. Reaction R09289. No gene is listed for this step.

Further reactions:
- Uracil => UMP. UMP + Diphosphate <=> Uracil + 5-Phospho-alpha-D-ribose 1-diphosphate (R00966, EC 2.4.2.9). Catalysed by uracil phosphoribosyltransferase: CFBP5473_00025.
- UMP => Uridine. UMP + H2O <=> Uridine + Orthophosphate (R00963, EC 3.1.3.5). Catalysed by 5'/3'-nucleotidase: surE (CFBP5473_06940); 5'-nucleotidase / UDP-sugar diphosphatase: CFBP5473_03205.
- Uracil <=> Pseudouridine 5'-phosphate. Uracil + D-Ribose 5-phosphate <=> Pseudouridine 5'-phosphate + H2O (R01055, EC 4.2.1.70). Catalysed by pseudouridylate synthase: CFBP5473_06600.
- dUMP => dUDP. ATP + dUMP <=> ADP + dUDP (R02098, EC 2.7.4.9). Catalysed by dTMP kinase: CFBP5473_08065.
- dUMP => Deoxyuridine. dUMP + H2O <=> Deoxyuridine + Orthophosphate (R02102, EC 3.1.3.5, 3.1.3.89). Catalysed by 5'/3'-nucleotidase: surE; 5'-nucleotidase: CFBP5473_10145; 5'-nucleotidase / UDP-sugar diphosphatase: CFBP5473_03205.
- Deoxyuridine => dUMP. ATP + Deoxyuridine <=> ADP + dUMP (R02099, EC 2.7.1.21). Catalysed by thymidine kinase: CFBP5473_04020.
- Deoxyuridine <=> Uracil. Deoxyuridine + Orthophosphate <=> Uracil + 2-Deoxy-D-ribose 1-phosphate (R02484, EC 2.4.2.4). Catalysed by thymidine phosphorylase: deoA (CFBP5473_00400).
- dTMP => Thymidine. dTMP + H2O <=> Thymidine + Orthophosphate (R01569, EC 3.1.3.5, 3.1.3.89). Catalysed by 5'/3'-nucleotidase: surE; 5'-nucleotidase: CFBP5473_10145; 5'-nucleotidase / UDP-sugar diphosphatase: CFBP5473_03205.
- Thymidine => dTMP. ATP + Thymidine <=> ADP + dTMP (R01567, EC 2.7.1.21). Catalysed by thymidine kinase: CFBP5473_04020.
- Thymidine <=> Thymine + 2-Deoxy-D-ribose 1-phosphate. Thymidine + Orthophosphate <=> Thymine + 2-Deoxy-D-ribose 1-phosphate (R01570, EC 2.4.2.4). Catalysed by thymidine phosphorylase: deoA.
- dTTP => dTMP. dTTP + H2O <=> dTMP + Diphosphate (R11323, EC 3.6.1.9, 3.6.1.-). Catalysed by nucleoside triphosphate diphosphatase: mazG (CFBP5473_07900); nucleoside triphosphate pyrophosphatase: CFBP5473_12805, CFBP5473_01220.
- Ureidoacrylate => Aminoacrylate + Carbamate. Ureidoacrylate + H2O <=> Aminoacrylate + Carbamate (R09980, EC 3.5.1.110). Catalysed by ureidoacrylate peracid hydrolase: rutB.
- UTP => UMP. UTP + H2O <=> UMP + Diphosphate (R00662, EC 3.6.1.9, 3.6.1.-). Catalysed by nucleoside triphosphate diphosphatase: mazG; nucleoside triphosphate pyrophosphatase: CFBP5473_12805, CFBP5473_01220.
- CTP => CMP. CTP + H2O <=> CMP + Diphosphate (R00515, EC 3.6.1.9, 3.6.1.-). Catalysed by nucleoside triphosphate diphosphatase: mazG; nucleoside triphosphate pyrophosphatase: CFBP5473_12805, CFBP5473_01220.
- CMP => Cytidine. CMP + H2O <=> Cytidine + Orthophosphate (R00511, EC 3.1.3.5). Catalysed by 5'/3'-nucleotidase: surE; 5'-nucleotidase / UDP-sugar diphosphatase: CFBP5473_03205.
- CMP <=> CDP. ATP + CMP <=> ADP + CDP (R00512, EC 2.7.4.25). Catalysed by CMP/dCMP kinase: CFBP5473_18975.
- dCMP => Deoxycytidine. dCMP + H2O <=> Deoxycytidine + Orthophosphate (R01664, EC 3.1.3.5, 3.1.3.89). Catalysed by 5'/3'-nucleotidase: surE; 5'-nucleotidase: CFBP5473_10145; 5'-nucleotidase / UDP-sugar diphosphatase: CFBP5473_03205.
- dCMP <=> dCDP. ATP + dCMP <=> ADP + dCDP (R01665, EC 2.7.4.25). Catalysed by CMP/dCMP kinase: CFBP5473_18975.
- 2'-Deoxy-5-hydroxymethylcytidine-5'-diphosphate => 2'-Deoxy-5-hydroxymethylcytidine-5'-triphosphate. 2'-Deoxy-5-hydroxymethylcytidine-5'-diphosphate + ATP <=> 2'-Deoxy-5-hydroxymethylcytidine-5'-triphosphate + ADP (R00139, EC 2.7.4.6). Catalysed by nucleoside-diphosphate kinase: CFBP5473_09775.
- Deoxycytidine => Deoxyuridine. Deoxycytidine + H2O <=> Deoxyuridine + Ammonia (R02485, EC 3.5.4.5). Catalysed by cytidine deaminase: CFBP5473_00415.
- dCTP => dUTP. dCTP + H2O <=> dUTP + Ammonia (R02325, EC 3.5.4.13). Catalysed by dCTP deaminase: CFBP5473_13670.
- Cytidine => Uridine. Cytidine + H2O <=> Uridine + Ammonia (R01878, EC 3.5.4.5). Catalysed by cytidine deaminase: CFBP5473_00415.
- 2',3'-Cyclic UMP => 3'-UMP. 2',3'-Cyclic UMP + H2O <=> 3'-UMP (R03538, EC 3.1.4.16). Catalysed by 2',3'-cyclic-nucleotide 2'-phosphodiesterase / 3'-nucleotidase: CFBP5473_09545; 2',3'-cyclic-nucleotide 2'-phosphodiesterase: CFBP5473_03465.
- 3'-UMP => Uridine. 3'-UMP + H2O <=> Uridine + Orthophosphate (R01877, EC 3.1.3.6). Catalysed by 2',3'-cyclic-nucleotide 2'-phosphodiesterase / 3'-nucleotidase: CFBP5473_09545; 5'/3'-nucleotidase: surE.
- 2',3'-Cyclic CMP => 3'-CMP. 2',3'-Cyclic CMP + H2O <=> 3'-CMP (R03929, EC 3.1.4.16). Catalysed by 2',3'-cyclic-nucleotide 2'-phosphodiesterase / 3'-nucleotidase: CFBP5473_09545; 2',3'-cyclic-nucleotide 2'-phosphodiesterase: CFBP5473_03465.
- 3'-CMP => Cytidine. 3'-CMP + H2O <=> Cytidine + Orthophosphate (R02370, EC 3.1.3.6). Catalysed by 2',3'-cyclic-nucleotide 2'-phosphodiesterase / 3'-nucleotidase: CFBP5473_09545; 5'/3'-nucleotidase: surE.

Modules complete in this genome:
- Pyrimidine ribonucleotide biosynthesis, UMP => UDP/UTP,CDP/CTP (M00052)
- Deoxyribonucleotide biosynthesis, ADP/GDP/CDP/UDP => dATP/dGTP/dCTP/dUTP (M00053)
- Pyrimidine deoxyribonucleotide biosynthesis, UDP => dTTP (M00938)
